Pathway: Ubiquinone and other terpenoid-quinone biosynthesis - Dietzia lutea
KEGG pathway dlu00130
Organism: Dietzia lutea (Prokaryotes > Bacteria > Actinomycetota > Dietzia)
Projected from a reference pathway through KEGG orthologs, so not all of it need apply to this organism.
Class: Metabolism > Metabolism of cofactors and vitamins

Menaquinone biosynthesis, chorismate (+ polyprenyl-PP) => menaquinol (module M00116, partly present)
1) Chorismate <=> Isochorismate (R01717, EC 5.4.4.2). Catalysed by isochorismate synthase: A6035_09135.
2) Isochorismate => 2-Succinyl-5-enolpyruvyl-6-hydroxy-3-cyclohexene-1-carboxylate. Reaction R08165. No gene is listed for this step.
3) 2-Succinyl-5-enolpyruvyl-6-hydroxy-3-cyclohexene-1-carboxylate => (1R,6R)-6-Hydroxy-2-succinylcyclohexa-2,4-diene-1-carboxylate. Reaction R08166. No gene is listed for this step.
4) (1R,6R)-6-Hydroxy-2-succinylcyclohexa-2,4-diene-1-carboxylate => 2-Succinylbenzoate. 2-Succinylbenzoate + H2O <=> (1R,6R)-6-Hydroxy-2-succinylcyclohexa-2,4-diene-1-carboxylate (R04031, EC 4.2.1.113). Catalysed by o-succinylbenzoate synthase: A6035_12125.
5) 2-Succinylbenzoate => 2-Succinylbenzoyl-CoA. ATP + 2-Succinylbenzoate + CoA <=> AMP + Diphosphate + 2-Succinylbenzoyl-CoA (R04030, EC 6.2.1.26). Catalysed by o-succinylbenzoate---CoA ligase: A6035_12135.
6) 2-Succinylbenzoyl-CoA <=> 1,4-Dihydroxy-2-naphthoyl-CoA. 2-Succinylbenzoyl-CoA <=> 1,4-Dihydroxy-2-naphthoyl-CoA + H2O (R07263, EC 4.1.3.36). Catalysed by naphthoate synthase: A6035_12130.
7) 1,4-Dihydroxy-2-naphthoyl-CoA => 1,4-Dihydroxy-2-naphthoate. 1,4-Dihydroxy-2-naphthoyl-CoA + H2O <=> 1,4-Dihydroxy-2-naphthoate + CoA (R07262, EC 3.1.2.28). Catalysed by 1,4-dihydroxy-2-naphthoyl-CoA hydrolase: A6035_07500, A6035_07630.
8) 1,4-Dihydroxy-2-naphthoate + all-trans-Polyprenyl diphosphate => Demethylmenaquinol. all-trans-Polyprenyl diphosphate + 1,4-Dihydroxy-2-naphthoate <=> Demethylmenaquinol + Diphosphate + CO2 (R10757, EC 2.5.1.74). Catalysed by 1,4-dihydroxy-2-naphthoate polyprenyltransferase: A6035_12140.
9) Demethylmenaquinol => Menaquinol. Demethylmenaquinol + S-Adenosyl-L-methionine <=> Menaquinol + S-Adenosyl-L-homocysteine (R09736, EC 2.1.1.163). Catalysed by demethylmenaquinone methyltransferase / 2-methoxy-6-polyprenyl-1,4-benzoquinol methylase: A6035_12075.

Further reactions
2,3-Dimethyl-5-phytylquinol <=> gamma-Tocopherol (R07502, EC 5.5.1.24). Catalysed by tocopherol cyclase: A6035_10140.
2-Methyl-6-phytylquinol <=> delta-Tocopherol (R07503, EC 5.5.1.24). Catalysed by tocopherol cyclase: A6035_10140.
6-Geranylgeranyl-2,3-dimethylbenzene-1,4-diol => gamma-Tocotrienol. gamma-Tocotrienol <=> 6-Geranylgeranyl-2,3-dimethylbenzene-1,4-diol (R10624, EC 5.5.1.24). Catalysed by tocopherol cyclase: A6035_10140.
6-Geranylgeranyl-2-methylbenzene-1,4-diol => delta-Tocotrienol. delta-Tocotrienol <=> 6-Geranylgeranyl-2-methylbenzene-1,4-diol (R10623, EC 5.5.1.24). Catalysed by tocopherol cyclase: A6035_10140.
2-Methoxy-6-all-trans-polyprenyl-1,4-benzoquinol => 5-Methoxy-2-methyl-3-(all-trans-polyprenyl)benzene-1,4-diol. S-Adenosyl-L-methionine + 2-Methoxy-6-all-trans-polyprenyl-1,4-benzoquinol <=> S-Adenosyl-L-homocysteine + 5-Methoxy-2-methyl-3-(all-trans-polyprenyl)benzene-1,4-diol (R09737, EC 2.1.1.201). Catalysed by demethylmenaquinone methyltransferase / 2-methoxy-6-polyprenyl-1,4-benzoquinol methylase: A6035_12075.
2-Polyprenyl-6-methoxy-1,4-benzoquinone + S-Adenosyl-L-methionine <=> 2-Polyprenyl-3-methyl-6-methoxy-1,4-benzoquinone + S-Adenosyl-L-homocysteine (R08774). Catalysed by demethylmenaquinone methyltransferase / 2-methoxy-6-polyprenyl-1,4-benzoquinol methylase: A6035_12075.
